Organism: Agromyces intestinalis. Proteins placed by automatic annotation (unreviewed entries).

Sub-pathway: L-tryptophan from chorismate
Step 1 of 5: anthranilate synthase (EC 4.1.3.27). Genes: trpE (FLP10_16825, A0A5C1YI62)
  chorismate + L-glutamine = anthranilate + pyruvate + L-glutamate + H(+) [RHEA:21732]
Step 2 of 5: anthranilate phosphoribosyltransferase (EC 2.4.2.18). Genes: trpD (FLP10_00275, A0A5C1YCF1)
  N-(5-phospho-beta-D-ribosyl)anthranilate + diphosphate = 5-phospho-alpha-D-ribose 1-diphosphate + anthranilate [RHEA:11768]
Step 4 of 5: indole-3-glycerol-phosphate synthase (EC 4.1.1.48). Genes: trpC (FLP10_16840, A0A5C1YLD1)
  1-(2-carboxyphenylamino)-1-deoxy-D-ribulose 5-phosphate + H(+) = (1S,2R)-1-C-(indol-3-yl)glycerol 3-phosphate + CO2 + H2O [RHEA:23476]
Step 5 of 5: tryptophan synthase (EC 4.2.1.20). Genes: trpB (FLP10_16845, A0A5C1YK05), trpA (FLP10_16850, A0A5C1YL71)
  (1S,2R)-1-C-(indol-3-yl)glycerol 3-phosphate + L-serine = D-glyceraldehyde 3-phosphate + L-tryptophan + H2O [RHEA:10532]

Pathway: L-tryptophan biosynthesis (amino-acid biosynthesis) in Agromyces intestinalis.
